16bestgem Ectocarpus fasciculatus MALE: ubiquinol-10 biosynthesis (prokaryotic)
Organism: Ectocarpus fasciculatus
3 reactions and 19 genes.

reaction | equation | compartment | EC | gene rule | PMID
4-hydroxybenzoate decaprenyltransferase | all-trans-decaprenyl diphosphate + 4-Hydroxybenzoate → 4-hydroxy-3-decaprenylbenzoate + diphosphate | cytosol | - | (E_fasciculatus_M_contig291_9660_1 and E_fasciculatus_M_contig291_9659_1) or (E_fasciculatus_M_contig7_16524_1) or (E_fasciculatus_M_contig7_16522_1 and E_fasciculatus_M_contig7_16523_1) or (E_fasciculatus_M_contig7_16523_1) or (E_fasciculatus_M_contig291_9660_1) or (E_fasciculatus_M_contig291_9659_1) | -
RXN-9235 | S-adenosyl-L-methionine + all trans-decaprenyl-2-methoxy-6-1,4-benzoquinol → H+ + 6-methoxy-3-methyl-2-all-trans-decaprenyl-1,4-benzoquinol + S-adenosyl-L-homocysteine | cytosol | - | (E_fasciculatus_M_contig241_8098_1) or (E_fasciculatus_M_contig275_9125_1) or (E_fasciculatus_M_contig99_19164_1) or (E_fasciculatus_M_contig99_19164_1 and E_fasciculatus_M_contig97_19024_1 and E_fasciculatus_M_contig2_6280_1 and E_fasciculatus_M_contig45_13333_1) or (E_fasciculatus_M_contig29_9572_1) or (E_fasciculatus_M_contig164_4696_1) or (E_fasciculatus_M_contig265_8864_1) or (E_fasciculatus_M_contig142_3513_1) or (E_fasciculatus_M_contig3_9834_1) | -
3-demethylubiquinone-10 3-O-methyltransferase | S-adenosyl-L-methionine + 3-demethylubiquinol-10 → H+ + ubiquinol-10 + S-adenosyl-L-homocysteine | cytosol | - | (E_fasciculatus_M_contig11_1362_1) or (E_fasciculatus_M_contig24_8056_1) or (E_fasciculatus_M_contig427_12959_1) | -